Organism: Thiospirochaeta perfilievii. Proteins placed by automatic annotation (unreviewed entries).

Sub-pathway: 7,8-dihydroneopterin triphosphate from GTP
Step 1 of 1: GTP cyclohydrolase I (EC 3.5.4.16). Genes: folE (EW093_04880, A0A5C1Q7K8)
  GTP + H2O = 7,8-dihydroneopterin 3'-triphosphate + formate + H(+) [RHEA:17473]

Pathway: 7,8-dihydroneopterin triphosphate biosynthesis (cofactor biosynthesis) in Thiospirochaeta perfilievii.
